Organism: Dyadobacter soli. Proteins placed by automatic annotation (unreviewed entries).

Sub-pathway: D-xylulose 5-phosphate from L-arabinose (bacterial route)
Step 1 of 3: L-arabinose isomerase (EC 5.3.1.4). Genes: araA (SAMN04487996_103328, A0A1G7A3U3)
  beta-L-arabinopyranose = L-ribulose [RHEA:14821]
Step 2 of 3: ribulokinase (EC 2.7.1.16). Genes: araB (SAMN04487996_103327, A0A1G7A3N1)
  D-ribulose + ATP = D-ribulose 5-phosphate + ADP + H(+) [RHEA:17601]
  L-ribulose + ATP = L-ribulose 5-phosphate + ADP + H(+) [RHEA:22072]

Pathway: L-arabinose degradation via L-ribulose (carbohydrate degradation) in Dyadobacter soli.
